One subsystem of ecModel_batch_curated (Yeast-Species-GEMs, ec_Schizosaccharomyces_pombe_GEM), a genome-scale metabolic model of Schizosaccharomyces pombe: 63 reactions and 18 genes.

1. 2-deoxy-D-arabino-heptulosonate 7-phosphate synthetase (arm)
   D-erythrose 4-phosphate + H2O + phosphoenolpyruvate => pmet_r_0020  (mitochondrion)
   Genes: AROF_SCHPO or AROG_SCHPO

2. 2-deoxy-D-arabino-heptulosonate 7-phosphate synthetase (No1)
   pmet_r_0020 [mitochondrion] + 2.3742e-05 prot_Q09755 [cytoplasm] => 7-phospho-2-dehydro-3-deoxy-D-arabino-heptonic acid [mitochondrion] + phosphate [mitochondrion]
   Genes: AROF_SCHPO

3. 2-deoxy-D-arabino-heptulosonate 7-phosphate synthetase (No2)
   pmet_r_0020 [mitochondrion] + 2.3742e-05 prot_Q9UT09 [cytoplasm] => 7-phospho-2-dehydro-3-deoxy-D-arabino-heptonic acid [mitochondrion] + phosphate [mitochondrion]
   Genes: AROG_SCHPO

4. 3-deoxy-D-arabino-heptulosonate 7-phosphate synthetase (arm)
   D-erythrose 4-phosphate + H2O + phosphoenolpyruvate => pmet_r_0042  (cytoplasm)
   Genes: AROG_SCHPO or AROF_SCHPO

5. 3-deoxy-D-arabino-heptulosonate 7-phosphate synthetase (No1)
   2.3742e-05 prot_Q9UT09 + pmet_r_0042 => 7-phospho-2-dehydro-3-deoxy-D-arabino-heptonic acid + phosphate  (cytoplasm)
   Genes: AROG_SCHPO

6. 3-dehydroquinate synthase (No1)
   7-phospho-2-dehydro-3-deoxy-D-arabino-heptonic acid + 2.2222e-06 prot_Q9P7R0 => 3-dehydroquinate + phosphate  (cytoplasm)
   Genes: ARO1_SCHPO

7. 3-dehydroquinate dehydratase (No1)
   3-dehydroquinate + 2.2222e-06 prot_Q9P7R0 => 3-dehydroshikimate + H2O  (cytoplasm)
   Genes: ARO1_SCHPO

8. shikimate dehydrogenase (No1)
   3-dehydroshikimate + H+ + NADPH + 2.898e-06 prot_Q9P7R0 => NADP(+) + shikimate  (cytoplasm)
   Genes: ARO1_SCHPO

9. prephenate dehydrogenase (NADP) (No1)
   NADP(+) + prephenate + 1.0562e-05 prot_O60078 => 3-(4-hydroxyphenyl)pyruvate + CO2 + NADPH  (cytoplasm)
   Genes: TYR1_SCHPO

10. tyrosine transaminase (arm)
   3-(4-hydroxyphenyl)pyruvate + L-glutamate => pmet_r_1063  (cytoplasm)
   Genes: AATR2_SCHPO or AATR3_SCHPO or AATR1_SCHPO

11. tyrosine transaminase (No1)
   1.0823e-05 prot_O94570 + pmet_r_1063 => 2-oxoglutarate + L-tyrosine  (cytoplasm)
   Genes: AATR2_SCHPO

12. aspartate transaminase (arm)
   2-oxoglutarate + L-aspartate => pmet_r_0216  (cytoplasm)
   Genes: AATC_SCHPO or AATM_SCHPO

13. aspartate transaminase (No1)
   pmet_r_0216 + 8.6266e-07 prot_O42652 => L-glutamate + oxaloacetate  (cytoplasm)
   Genes: AATC_SCHPO

14. 2-aminoadipate transaminase (arm)
   2-oxoadipic acid + L-glutamate => pmet_r_0018  (cytoplasm)
   Genes: YDT4_SCHPO or AATR2_SCHPO or AATR3_SCHPO or AATR1_SCHPO

15. 2-aminoadipate transaminase (No1)
   pmet_r_0018 + 1.917e-06 prot_O14209 => 2-oxoglutarate + L-2-aminoadipate  (cytoplasm)
   Genes: YDT4_SCHPO

16. L-erythro-4-hydroxyglutamate:2-oxoglutarate aminotransferase (No1)
   2-oxoglutarate + erythro-4-hydroxy-L-glutamic acid + 8.6266e-07 prot_O42652 => 4-hydroxy-2-oxoglutarate + L-glutamate  (cytoplasm)
   Genes: AATC_SCHPO

17. histidinol-phosphate transaminase (No1)
   3-(imidazol-4-yl)-2-oxopropyl dihydrogen phosphate + L-glutamate + 0.0060386 prot_P36605 => 2-oxoglutarate + L-histidinol phosphate  (cytoplasm)
   Genes: HIS8_SCHPO

18. phenylalanine transaminase (arm)
   2-oxoglutarate + L-phenylalanine => pmet_r_0851  (cytoplasm)
   Genes: AATR2_SCHPO or AATR3_SCHPO or AATR1_SCHPO

19. phenylalanine transaminase (No1)
   1.0823e-05 prot_O94570 + pmet_r_0851 => keto-phenylpyruvate + L-glutamate  (cytoplasm)
   Genes: AATR2_SCHPO

20. phenylalanine transaminase (reversible) (arm)
   keto-phenylpyruvate + L-glutamate => pmet_r_0851_REV  (cytoplasm)
   Genes: AATR2_SCHPO or AATR3_SCHPO or AATR1_SCHPO

21. phenylalanine transaminase (reversible) (No1)
   1.0823e-05 prot_O94570 + pmet_r_0851_REV => 2-oxoglutarate + L-phenylalanine  (cytoplasm)
   Genes: AATR2_SCHPO

22. tryptophan transaminase (arm)
   2-oxoglutarate + L-tryptophan => pmet_r_1056  (cytoplasm)
   Genes: AATR2_SCHPO or AATR3_SCHPO or AATR1_SCHPO

23. tryptophan transaminase (No1)
   1.0823e-05 prot_O94570 + pmet_r_1056 => indole-3-pyruvate + L-glutamate  (cytoplasm)
   Genes: AATR2_SCHPO

24. aspartate transaminase (reversible) (arm)
   L-glutamate + oxaloacetate => pmet_r_0216_REV  (cytoplasm)
   Genes: AATC_SCHPO or AATM_SCHPO

25. aspartate transaminase (reversible) (No1)
   4.8393e-07 prot_O42652 + pmet_r_0216_REV => 2-oxoglutarate + L-aspartate  (cytoplasm)
   Genes: AATC_SCHPO

26. 2-aminoadipate transaminase (reversible) (arm)
   2-oxoglutarate + L-2-aminoadipate => pmet_r_0018_REV  (cytoplasm)
   Genes: YDT4_SCHPO or AATR2_SCHPO or AATR3_SCHPO or AATR1_SCHPO

27. 2-aminoadipate transaminase (reversible) (No1)
   4.5612e-05 prot_O14209 + pmet_r_0018_REV => 2-oxoadipic acid + L-glutamate  (cytoplasm)
   Genes: YDT4_SCHPO

28. 2-aminoadipate transaminase (reversible) (No2)
   1.0823e-05 prot_O94570 + pmet_r_0018_REV => 2-oxoadipic acid + L-glutamate  (cytoplasm)
   Genes: AATR2_SCHPO

29. 2-aminoadipate transaminase (reversible) (No3)
   1.0823e-05 prot_Q9Y7S6 + pmet_r_0018_REV => 2-oxoadipic acid + L-glutamate  (cytoplasm)
   Genes: AATR3_SCHPO

30. 2-aminoadipate transaminase (reversible) (No4)
   1.0823e-05 prot_O14192 + pmet_r_0018_REV => 2-oxoadipic acid + L-glutamate  (cytoplasm)
   Genes: AATR1_SCHPO

31. tyrosine transaminase (reversible) (arm)
   2-oxoglutarate + L-tyrosine => pmet_r_1063_REV  (cytoplasm)
   Genes: AATR2_SCHPO or AATR3_SCHPO or AATR1_SCHPO

32. tyrosine transaminase (reversible) (No1)
   1.0823e-05 prot_O94570 + pmet_r_1063_REV => 3-(4-hydroxyphenyl)pyruvate + L-glutamate  (cytoplasm)
   Genes: AATR2_SCHPO

33. tyrosine transaminase (reversible) (No2)
   1.0823e-05 prot_Q9Y7S6 + pmet_r_1063_REV => 3-(4-hydroxyphenyl)pyruvate + L-glutamate  (cytoplasm)
   Genes: AATR3_SCHPO

34. tyrosine transaminase (reversible) (No3)
   1.0823e-05 prot_O14192 + pmet_r_1063_REV => 3-(4-hydroxyphenyl)pyruvate + L-glutamate  (cytoplasm)
   Genes: AATR1_SCHPO

35. aspartate transaminase (reversible) (No2)
   4.8393e-07 prot_O94320 + pmet_r_0216_REV => 2-oxoglutarate + L-aspartate  (cytoplasm)
   Genes: AATM_SCHPO

36. tryptophan transaminase (No2)
   1.0823e-05 prot_Q9Y7S6 + pmet_r_1056 => indole-3-pyruvate + L-glutamate  (cytoplasm)
   Genes: AATR3_SCHPO

37. tryptophan transaminase (No3)
   1.0823e-05 prot_O14192 + pmet_r_1056 => indole-3-pyruvate + L-glutamate  (cytoplasm)
   Genes: AATR1_SCHPO

38. phenylalanine transaminase (reversible) (No2)
   1.0823e-05 prot_Q9Y7S6 + pmet_r_0851_REV => 2-oxoglutarate + L-phenylalanine  (cytoplasm)
   Genes: AATR3_SCHPO

39. phenylalanine transaminase (reversible) (No3)
   1.0823e-05 prot_O14192 + pmet_r_0851_REV => 2-oxoglutarate + L-phenylalanine  (cytoplasm)
   Genes: AATR1_SCHPO

40. phenylalanine transaminase (No2)
   1.0823e-05 prot_Q9Y7S6 + pmet_r_0851 => keto-phenylpyruvate + L-glutamate  (cytoplasm)
   Genes: AATR3_SCHPO

41. phenylalanine transaminase (No3)
   1.0823e-05 prot_O14192 + pmet_r_0851 => keto-phenylpyruvate + L-glutamate  (cytoplasm)
   Genes: AATR1_SCHPO

42. 2-aminoadipate transaminase (No2)
   pmet_r_0018 + 1.0823e-05 prot_O94570 => 2-oxoglutarate + L-2-aminoadipate  (cytoplasm)
   Genes: AATR2_SCHPO

43. 2-aminoadipate transaminase (No3)
   pmet_r_0018 + 1.0823e-05 prot_Q9Y7S6 => 2-oxoglutarate + L-2-aminoadipate  (cytoplasm)
   Genes: AATR3_SCHPO

44. 2-aminoadipate transaminase (No4)
   pmet_r_0018 + 1.0823e-05 prot_O14192 => 2-oxoglutarate + L-2-aminoadipate  (cytoplasm)
   Genes: AATR1_SCHPO

45. aspartate transaminase (No2)
   pmet_r_0216 + 8.6266e-07 prot_O94320 => L-glutamate + oxaloacetate  (cytoplasm)
   Genes: AATM_SCHPO

46. tyrosine transaminase (No2)
   1.0823e-05 prot_Q9Y7S6 + pmet_r_1063 => 2-oxoglutarate + L-tyrosine  (cytoplasm)
   Genes: AATR3_SCHPO

47. tyrosine transaminase (No3)
   1.0823e-05 prot_O14192 + pmet_r_1063 => 2-oxoglutarate + L-tyrosine  (cytoplasm)
   Genes: AATR1_SCHPO

48. shikimate kinase (No1)
   ATP + shikimate + 0.00018519 prot_Q9P7R0 => 3-phosphoshikimic acid + ADP + H+  (cytoplasm)
   Genes: ARO1_SCHPO

49. 3-phosphoshikimate 1-carboxyvinyltransferase (No1)
   3-phosphoshikimic acid + phosphoenolpyruvate + 8.2672e-06 prot_Q9P7R0 => 5-O-(1-carboxyvinyl)-3-phosphoshikimic acid + phosphate  (cytoplasm)
   Genes: ARO1_SCHPO

50. chorismate synthase (No1)
   5-O-(1-carboxyvinyl)-3-phosphoshikimic acid + 0.00031928 prot_O74413 => chorismate + phosphate  (cytoplasm)
   Genes: AROC_SCHPO

51. anthranilate synthase (No1)
   chorismate + L-glutamine + 0.00047893 prot_O94582 + 0.00047893 prot_Q92370 => anthranilate + H+ + L-glutamate + pyruvate  (cytoplasm)
   Genes: TRPE_SCHPO and TRPG_SCHPO

52. anthranilate phosphoribosyltransferase (No1)
   anthranilate + PRPP + 9.5785e-05 prot_O60122 => diphosphate + N-(5-phospho-beta-D-ribosyl)anthranilate  (cytoplasm)
   Genes: TRPD_SCHPO

53. chorismate mutase (No1)
   chorismate + 7.6947e-07 prot_O13739 => prephenate  (cytoplasm)
   Genes: CHMU_SCHPO

54. prephenate dehydratase (No1)
   H+ + prephenate + 2.2584e-05 prot_O14361 => CO2 + H2O + keto-phenylpyruvate  (cytoplasm)
   Genes: PHA2_SCHPO

55. 3-deoxy-D-arabino-heptulosonate 7-phosphate synthetase (No2)
   2.3742e-05 prot_Q09755 + pmet_r_0042 => 7-phospho-2-dehydro-3-deoxy-D-arabino-heptonic acid + phosphate  (cytoplasm)
   Genes: AROF_SCHPO

56. indole-3-glycerol-phosphate synthase (No1)
   1-(2-carboxyphenylamino)-1-deoxy-D-ribulose 5-phosphate + H+ + 2.5025e-05 prot_Q92370 => 1-C-(indol-3-yl)glycerol 3-phosphate + CO2 + H2O  (cytoplasm)
   Genes: TRPG_SCHPO

57. tryptophan synthase (indoleglycerol phosphate) (No1)
   1-C-(indol-3-yl)glycerol 3-phosphate + L-serine + 0.012456 prot_O13831 => glyceraldehyde 3-phosphate + H2O + L-tryptophan  (cytoplasm)
   Genes: TRP_SCHPO

58. aspartate transaminase (No1)
   L-glutamate [mitochondrion] + oxaloacetate [mitochondrion] + 4.8393e-07 prot_O94320 [cytoplasm] => 2-oxoglutarate [mitochondrion] + L-aspartate [mitochondrion]
   Genes: AATM_SCHPO

59. L-erythro-4-hydroxyglutamate:2-oxoglutarate aminotransferase (No1)
   2-oxoglutarate [mitochondrion] + erythro-4-hydroxy-L-glutamic acid [mitochondrion] + 8.6266e-07 prot_O94320 [cytoplasm] => 4-hydroxy-2-oxoglutarate [mitochondrion] + L-glutamate [mitochondrion]
   Genes: AATM_SCHPO

60. aspartate transaminase (No1)
   2-oxoglutarate [peroxisome] + L-aspartate [peroxisome] + 8.6266e-07 prot_O42652 [cytoplasm] => L-glutamate [peroxisome] + oxaloacetate [peroxisome]
   Genes: AATC_SCHPO

61. tyrosine transaminase (No1)
   3-(4-hydroxyphenyl)pyruvate [peroxisome] + L-glutamate [peroxisome] + 1.9841e-05 prot_O42652 [cytoplasm] => 2-oxoglutarate [peroxisome] + L-tyrosine [peroxisome]
   Genes: AATC_SCHPO

62. L-erythro-4-hydroxyglutamate:2-oxoglutarate aminotransferase (No1)
   2-oxoglutarate [peroxisome] + erythro-4-hydroxy-L-glutamic acid [peroxisome] + 8.6266e-07 prot_O42652 [cytoplasm] => 4-hydroxy-2-oxoglutarate [peroxisome] + L-glutamate [peroxisome]
   Genes: AATC_SCHPO

63. aspartate transaminase (reversible) (No1)
   L-glutamate [peroxisome] + oxaloacetate [peroxisome] + 4.8393e-07 prot_O42652 [cytoplasm] => 2-oxoglutarate [peroxisome] + L-aspartate [peroxisome]
   Genes: AATC_SCHPO

Genes: YDT4_SCHPO, AATR2_SCHPO, AATR3_SCHPO, AATR1_SCHPO, AROF_SCHPO, AROG_SCHPO, ARO1_SCHPO, TRPD_SCHPO, TRPE_SCHPO, TRPG_SCHPO, AATC_SCHPO, AATM_SCHPO, CHMU_SCHPO, AROC_SCHPO, HIS8_SCHPO, PHA2_SCHPO, TYR1_SCHPO, TRP_SCHPO

Subsystem: Phenylalanine, tyrosine and tryptophan biosynthesis